A KEGG organism pathway
Organism: Solanum verrucosum (Eukaryotes > Plants > Eudicots > Nightshade family)
Derived from the reference map by orthology, which does not show that the pathway is active here.
Only part of this genome's gene assignments is listed here.

Reaction sequence 1:
1) sn-Glycerol 3-phosphate => 1-Acyl-sn-glycerol 3-phosphate. sn-Glycerol 3-phosphate + Acyl-CoA <=> 1-Acyl-sn-glycerol 3-phosphate + CoA (R00851, EC 2.3.1.15). Catalysed by glycerol-3-phosphate O-acyltransferase: 125827183.
2) 1-Acyl-sn-glycerol 3-phosphate => Phosphatidate. Phosphatidate + CoA <=> 1-Acyl-sn-glycerol 3-phosphate + Acyl-CoA (R02241, EC 2.3.1.51). Catalysed by lysophospholipid acyltransferase: 125834673.
3) Phosphatidate => 1,2-Diacyl-sn-glycerol. Phosphatidate + H2O <=> 1,2-Diacyl-sn-glycerol + Orthophosphate (R02239, EC 3.1.3.4). Catalysed by phosphatidate phosphatase LPIN: 125806978, 125833343; diacylglycerol diphosphate phosphatase / phosphatidate phosphatase: 125822659.
4) 1,2-Diacyl-sn-glycerol => Triacylglycerol. Triacylglycerol + CoA <=> 1,2-Diacyl-sn-glycerol + Acyl-CoA (R02251, EC 2.3.1.20). Catalysed by diacylglycerol O-acyltransferase 1: 125811663; diacylglycerol O-acyltransferase 2, plant: 125836563; diacylglycerol O-acyltransferase 3, plant: 125828701.

Reaction sequence 2 (genes listed for only part of it):
1) D-Glucose 1-phosphate => UDP-glucose. UTP + D-Glucose 1-phosphate <=> Diphosphate + UDP-glucose (R00289, EC 2.7.7.9). Catalysed by UTP---glucose-1-phosphate uridylyltransferase: 125819244.
2) UDP-glucose => UDP-6-sulfoquinovose. UDP-glucose + Sulfite <=> UDP-6-sulfoquinovose + H2O (R05775, EC 3.13.1.1). Catalysed by UDP-sulfoquinovose synthase: 125838830.
3) UDP-6-sulfoquinovose + 1,2-Diacyl-sn-glycerol => Sulfoquinovosyldiacylglycerol. Reaction R06867.

Further reactions:
- Glycerol => sn-Glycerol 3-phosphate. ATP + Glycerol <=> ADP + sn-Glycerol 3-phosphate (R00847, EC 2.7.1.30). Catalysed by glycerol kinase: 125832622.
- 1,2-Diacyl-3-beta-D-galactosyl-sn-glycerol => Digalactosyl-diacylglycerol. 1,2-Diacyl-3-beta-D-galactosyl-sn-glycerol + UDP-alpha-D-galactose <=> Digalactosyl-diacylglycerol + UDP (R04469, EC 2.4.1.241). Catalysed by digalactosyldiacylglycerol synthase: 125836179.
- 1,2-Diacyl-3-beta-D-galactosyl-sn-glycerol => 1,2-Diacyl-3-O-[beta-D-galactosyl-(1->6)-beta-D-galactosyl]-sn-glycerol. 2 1,2-Diacyl-3-beta-D-galactosyl-sn-glycerol <=> 1,2-Diacyl-3-O-[beta-D-galactosyl-(1->6)-beta-D-galactosyl]-sn-glycerol + 1,2-Diacyl-sn-glycerol (R04472, EC 2.4.1.184). Catalysed by galactolipid galactosyltransferase: 125809031.
- 1,2-Diacyl-sn-glycerol => Triacylglycerol. Phospholipid + 1,2-Diacyl-sn-glycerol <=> Lysophospholipid + Triacylglycerol (R05333, EC 2.3.1.158). Catalysed by phospholipid:diacylglycerol acyltransferase: 125808024.
- D-Glyceraldehyde <=> D-Glycerate. D-Glyceraldehyde + NAD+ + H2O <=> D-Glycerate + NADH + H+ (R01752, EC 1.2.1.3). Catalysed by aldehyde dehydrogenase family 7 member A1: 125820620.
- D-Glycerate => 3-Phospho-D-glycerate. ATP + D-Glycerate <=> ADP + 3-Phospho-D-glycerate (R01514, EC 2.7.1.31). Catalysed by D-glycerate 3-kinase: 125820560.

The pathway described above: Glycerolipid metabolism - Solanum verrucosum
KEGG pathway sver00561
Class: Metabolism > Lipid metabolism

Modules complete in this genome:
- Triacylglycerol biosynthesis (M00089)
